MapMan bin: RNA processing > mRNA sequestration > ribonuclease (TSN)
Species: Zostera marina
Database: MapMan bin assignment (PLAZA 5.0)
Identifier: 16.8.5
Parent bin: RNA processing > mRNA sequestration

Genes assigned to this bin (1):
- Zosma04g02260
